Organism: Glycine soja
Source: PlantRegMap
Method: promoter scan with the factor's binding motif, no further support

Genes with the motif in their promoter (380):
glysoja_023245, glysoja_015847, glysoja_035576, glysoja_025689, glysoja_003386, glysoja_015589, glysoja_007523, glysoja_022651, glysoja_042685, glysoja_033610, glysoja_028104, glysoja_001682, glysoja_042291, glysoja_038933, glysoja_026151, glysoja_007262, glysoja_003550, glysoja_008749, glysoja_038331, glysoja_046217, glysoja_003060, glysoja_039296, glysoja_028003, glysoja_023005, glysoja_020435,
glysoja_024053, glysoja_001120, glysoja_005211, glysoja_019765, glysoja_010809, glysoja_031161, glysoja_018151, glysoja_045735, glysoja_020953, glysoja_004461, glysoja_041086, glysoja_035030, glysoja_023668, glysoja_008848, glysoja_042335, glysoja_019830, glysoja_046348, glysoja_026420, glysoja_018407, glysoja_029414, glysoja_015330, glysoja_023899, glysoja_010878, glysoja_041239, glysoja_037590,
glysoja_003649, glysoja_033322, glysoja_033836, glysoja_046464, glysoja_038286, glysoja_020261, glysoja_039855, glysoja_000469, glysoja_002499, glysoja_008001, glysoja_040051, glysoja_030412, glysoja_043761, glysoja_049751, glysoja_016129, glysoja_044627, glysoja_040039, glysoja_036842, glysoja_031776, glysoja_040973, glysoja_028535, glysoja_009617, glysoja_008726, glysoja_005912, glysoja_003325,
glysoja_009066, glysoja_015399, glysoja_033477, glysoja_035886, glysoja_048976, glysoja_046363, glysoja_031617, glysoja_027118, glysoja_041906, glysoja_033337, glysoja_032769, glysoja_014914, glysoja_002445, glysoja_034589, glysoja_019958, glysoja_043994, glysoja_026706, glysoja_018142, glysoja_020827, glysoja_037006, glysoja_005573, glysoja_038122, glysoja_046525, glysoja_044902, glysoja_017100,
glysoja_022842, glysoja_037756, glysoja_028690, glysoja_027084, glysoja_046818, glysoja_013427, glysoja_039422, glysoja_006911, glysoja_035428, glysoja_005429, glysoja_005572, glysoja_019353, glysoja_019281, glysoja_024990, glysoja_017373, glysoja_025967, glysoja_013769, glysoja_029965, glysoja_011732, glysoja_039260, glysoja_022660, glysoja_009274, glysoja_043727, glysoja_028935, glysoja_044704,
glysoja_028640, glysoja_038649, glysoja_024285, glysoja_035603, glysoja_048442, glysoja_010106, glysoja_019621, glysoja_003945, glysoja_040314, glysoja_008893, glysoja_033510, glysoja_048700, glysoja_043291, glysoja_020746, glysoja_037900, glysoja_019796, glysoja_009974, glysoja_046849, glysoja_030620, glysoja_005054, glysoja_025968, glysoja_015159, glysoja_019852, glysoja_035126, glysoja_046937,
glysoja_009872, glysoja_050372, glysoja_007973, glysoja_012340, glysoja_050310, glysoja_049505, glysoja_041863, glysoja_023082, glysoja_039529, glysoja_007628, glysoja_036004, glysoja_025940, glysoja_025158, glysoja_008013, glysoja_041860, glysoja_026732, glysoja_038292, glysoja_038388, glysoja_029885, glysoja_005420, glysoja_037499, glysoja_041865, glysoja_039576, glysoja_045124, glysoja_013643,
glysoja_009388, glysoja_000751, glysoja_041037, glysoja_010655, glysoja_006775, glysoja_001844, glysoja_032166, glysoja_049659, glysoja_016078, glysoja_046644, glysoja_021811, glysoja_019282, glysoja_048046, glysoja_020064, glysoja_022645, glysoja_035775, glysoja_007035, glysoja_031766, glysoja_035217, glysoja_030655, glysoja_042234, glysoja_001628, glysoja_002074, glysoja_002994, glysoja_012325,
glysoja_018245, glysoja_029271, glysoja_030321, glysoja_018195, glysoja_041365, glysoja_011719, glysoja_000573, glysoja_017918, glysoja_018623, glysoja_031472, glysoja_038260, glysoja_018336, glysoja_026379, glysoja_004538, glysoja_008911, glysoja_037360, glysoja_007438, glysoja_002506, glysoja_024257, glysoja_004816, glysoja_002094, glysoja_011562, glysoja_032322, glysoja_034547, glysoja_002647,
glysoja_028514, glysoja_035142, glysoja_028534, glysoja_004401, glysoja_037797, glysoja_004996, glysoja_034395, glysoja_050161, glysoja_030372, glysoja_031604, glysoja_031635, glysoja_041987, glysoja_006692, glysoja_007547, glysoja_016533, glysoja_035423, glysoja_021050, glysoja_030647, glysoja_041763, glysoja_039425, glysoja_044595, glysoja_007319, glysoja_014282, glysoja_018597, glysoja_036121,
glysoja_040426, glysoja_016104, glysoja_025217, glysoja_015324, glysoja_026987, glysoja_040035, glysoja_013910, glysoja_039062, glysoja_024773, glysoja_031596, glysoja_045151, glysoja_007051, glysoja_026789, glysoja_008968, glysoja_039959, glysoja_020099, glysoja_039426, glysoja_001374, glysoja_046031, glysoja_033593, glysoja_001927, glysoja_042707, glysoja_021676, glysoja_025459, glysoja_027112,
glysoja_026755, glysoja_038799, glysoja_015301, glysoja_041768, glysoja_036324, glysoja_044939, glysoja_039326, glysoja_034034, glysoja_021275, glysoja_014443, glysoja_016428, glysoja_016212, glysoja_029069, glysoja_040753, glysoja_006000, glysoja_031290, glysoja_030631, glysoja_035705, glysoja_002617, glysoja_025935, glysoja_024242, glysoja_013999, glysoja_033755, glysoja_037437, glysoja_015369,
glysoja_006450, glysoja_025159, glysoja_022859, glysoja_033070, glysoja_042367, glysoja_014341, glysoja_049853, glysoja_004841, glysoja_018030, glysoja_047975, glysoja_046980, glysoja_022305, glysoja_050008, glysoja_033095, glysoja_006759, glysoja_025546, glysoja_023083, glysoja_003401, glysoja_045032, glysoja_013883, glysoja_046546, glysoja_000365, glysoja_004307, glysoja_050006, glysoja_023171,
glysoja_048805, glysoja_020924, glysoja_008582, glysoja_022002, glysoja_020818, glysoja_012166, glysoja_019251, glysoja_002928, glysoja_021431, glysoja_035684, glysoja_024109, glysoja_036522, glysoja_032958, glysoja_032452, glysoja_003786, glysoja_044274, glysoja_042186, glysoja_045825, glysoja_037263, glysoja_028952, glysoja_006144, glysoja_046935, glysoja_021570, glysoja_015740, glysoja_034882,
glysoja_026299, glysoja_037747, glysoja_049483, glysoja_039701, glysoja_010196, glysoja_020939, glysoja_029789, glysoja_026458, glysoja_008173, glysoja_010464, glysoja_022003, glysoja_024554, glysoja_026208, glysoja_046019, glysoja_034236, glysoja_024817, glysoja_037849, glysoja_022915, glysoja_027784, glysoja_038833, glysoja_026158, glysoja_048688, glysoja_049417, glysoja_015913, glysoja_036300,
glysoja_029909, glysoja_011469, glysoja_006956, glysoja_029729, glysoja_039182

Regulon: glysoja_038208 targets
